L-homocysteine biosynthesis in Mycena chlorophos

Class: Amino-acid biosynthesis. Proteins placed by automatic annotation (unreviewed entries).

Sub-pathway: L-homocysteine from S-adenosyl-L-homocysteine
Step 1 of 1: adenosylhomocysteinase (EC 3.13.2.1). Genes: HMN09_00327400 (A0A8H6TK73)
  S-adenosyl-L-homocysteine + H2O = L-homocysteine + adenosine [RHEA:21708]
